Carotenoid biosynthesis in Mycobacterium innocens
Subsystem of 2341083.3 (emmamglass/ProbioticsAndWomensHealth), a genome-scale metabolic model of Mycobacterium innocens. It holds 5 reactions and 5 genes.
The model file names no subsystems; reactions are grouped by the subsystem or pathway that their identifiers have in BiGG, VMH, KEGG or MetaCyc, so a group may be only a fragment of its pathway.
Gene identifiers with a prefix, such as mkn:MKAN_10475, appear to be sequence matches in KEGG and can belong to other species.

1. Prephytoene-Diphosphate Synthase (rxn27520_c), EC 2.5.1.32, 2.5.1.99
   2 Geranylgeranyl diphosphate -> PPi + H+ + Prephytoene diphosphate  (cytosol)
   Genes: mkn:MKAN_10475 or noo:FE634_21990

2. Prephytoene-Diphosphate Synthase (rxn28890_c), EC 2.5.1.32
   Prephytoene diphosphate <-> 15-cis-Phytoene + PPi + H+  (cytosol)
   Genes: mkn:MKAN_10475 or noo:FE634_21990

3. PSase (rxn28382_c), EC 2.5.1.32
   Prephytoene diphosphate <-> Phytoene + PPi + H+  (cytosol)
   Genes: mkn:MKAN_10475 or noo:FE634_21990

4. Lycopene Beta-Cyclase (rxn26505_c), EC 5.5.1.19
   Lycopene -> gamma-Carotene  (cytosol)
   Genes: pei:H9L10_12905

5. Zeaxanthin Glucosyltransferase (rxn37127_c), EC 2.4.1.276
   Zeaxanthin + 2 UDP-glucose <-> Zeaxanthin diglucoside + 2 UDP  (cytosol)
   Genes: tsa:AciPR4_1844 or lrs:PX52LOC_02053